L-proline biosynthesis in Citrifermentans bremense

Class: Amino-acid biosynthesis. Proteins placed by automatic annotation (unreviewed entries).

Sub-pathway: L-glutamate 5-semialdehyde from L-glutamate
Step 1 of 2: glutamate 5-kinase (EC 2.7.2.11). Genes: proB (GEOBRER4_n3814, A0A6S6M686)
  L-glutamate + ATP = L-glutamyl 5-phosphate + ADP [RHEA:14877]
Step 2 of 2: glutamate-5-semialdehyde dehydrogenase (EC 1.2.1.41). Genes: proA (GEOBRER4_36680, A0A6S6M570), proA (GEOBRER4_n3813, A0A7R7FSK1)
  L-glutamate 5-semialdehyde + phosphate + NADP(+) = L-glutamyl 5-phosphate + NADPH + H(+) [RHEA:19541]

Sub-pathway: L-proline from L-glutamate 5-semialdehyde
Step 1 of 1: pyrroline-5-carboxylate reductase (EC 1.5.1.2). Genes: proC (GEOBRER4_n0856, A0A6S6M3Z9)
  L-proline + NADP(+) = (S)-1-pyrroline-5-carboxylate + NADPH + 2 H(+) [RHEA:14109]
  L-proline + NAD(+) = (S)-1-pyrroline-5-carboxylate + NADH + 2 H(+) [RHEA:14105]
